# Taurine and hypotaurine metabolism - Bacillus paramycoides JYZ-SD5
KEGG pathway bpay00430
Organism: Bacillus paramycoides JYZ-SD5 (Prokaryotes > Bacteria > Bacilli > Caryophanales)
The steps and any description are KEGG's general ones. This genome's genes are matched to them by orthology.
Only part of this genome's gene assignments is listed here.
Class: Metabolism > Metabolism of other amino acids

Phosphate acetyltransferase-acetate kinase pathway, acetyl-CoA => acetate (module M00579, complete in this genome)
1. Acetyl-CoA <=> Acetyl phosphate. Acetyl-CoA + Orthophosphate <=> CoA + Acetyl phosphate (R00230, EC 2.3.1.8). Catalysed by phosphate acetyltransferase: pta (AAG068_26880).
2. Acetyl phosphate <=> Acetate. ATP + Acetate <=> ADP + Acetyl phosphate (R00315, EC 2.7.2.1). Catalysed by acetate kinase: ackA (AAG068_23220).

Modules complete in this genome
  Phosphate acetyltransferase-acetate kinase pathway, acetyl-CoA => acetate (M00579)
